XMP biosynthesis via de novo pathway in Gallaecimonas pentaromativorans

Class: Purine metabolism. Proteins placed by automatic annotation (unreviewed entries).

Sub-pathway: XMP from IMP
Step 1 of 1: IMP dehydrogenase (EC 1.1.1.205). Genes: guaB (EDC28_103226, A0A3N1PJ59)
  IMP + NAD(+) + H2O = XMP + NADH + H(+) [RHEA:11708]
